# Vesicle trafficking > endocytic trafficking > ESCRT-mediated sorting

Organism: Setaria viridis
Source: MapMan bin assignment (PLAZA 5.0)

Vesicle trafficking > endocytic trafficking > ESCRT-mediated sorting > ESCRT-I complex (6):
- LOC117840765 (vacuolar protein-sorting-associated protein 37 homolog 1)
- LOC117847887 (vacuolar protein-sorting-associated protein 37 homolog 1)
- LOC117836450 (SH3 domain-containing protein 2)
- LOC117857991 (vacuolar protein sorting-associated protein 28 homolog 1)
- LOC117841707 (protein ELC)
- LOC117865178 (SH3 domain-containing protein 2)

Vesicle trafficking > endocytic trafficking > ESCRT-mediated sorting > ESCRT-II complex (4):
LOC117843462, LOC117844784, LOC117855503, LOC117857500

Vesicle trafficking > endocytic trafficking > ESCRT-mediated sorting > ESCRT-III complex (17):
- LOC117834023 (vacuolar protein sorting-associated protein 32 homolog 1)
- LOC117835713 (vacuolar protein sorting-associated protein 2 homolog 2)
- LOC117839139 (vacuolar protein sorting-associated protein 2 homolog 3)
- LOC117839356 (vacuolar protein sorting-associated protein 32 homolog 1)
- LOC117841973 (vacuolar protein sorting-associated protein 2 homolog 1)
- LOC117842714 (vacuolar protein sorting-associated protein 20 homolog 1)
- LOC117843646 (vacuolar protein sorting-associated protein 24 homolog 1)
- LOC117844637 (protein FREE1)
- LOC117847094 (vacuolar protein sorting-associated protein 60.1)
- LOC117852180 (vacuolar protein sorting-associated protein 32 homolog 2)
- LOC117852694 (ESCRT-related protein CHMP1)
- LOC117854176 (protein FREE1)
- LOC117856120 (vacuolar protein sorting-associated protein 32 homolog 1)
- LOC117864187 (vacuolar protein sorting-associated protein 32 homolog 1)
- LOC117866195 (vacuolar protein sorting-associated protein 2 homolog 1)
- Sevir.2G325700
- Sevir.5G066800

Vesicle trafficking > endocytic trafficking > ESCRT-mediated sorting > VPS4-VTA1 ESCRT-disassembly complex (2):
LOC117857445, LOC117852031

Vesicle trafficking > endocytic trafficking > ESCRT-mediated sorting > ESCRT-regulatory factor (ISTL) (12):
- LOC117836903 (uncharacterized LOC117836903)
- LOC117857892 (uncharacterized LOC117857892)
- LOC117852166 (uncharacterized LOC117852166)
- LOC117843394 (uncharacterized LOC117843394)
- LOC117860650 (uncharacterized LOC117860650)
- LOC117851332 (uncharacterized LOC117851332)
- LOC117857454 (uncharacterized LOC117857454)
- LOC117839459 (uncharacterized LOC117839459)
- LOC117836902 (uncharacterized LOC117836902)
- LOC117840691 (uncharacterized LOC117840691)
- LOC117837420 (uncharacterized LOC117837420)
- LOC117836348 (uncharacterized LOC117836348)

Identifier: 22.4.1
Parent bin: Vesicle trafficking > endocytic trafficking
Child terms with annotated genes: Vesicle trafficking > endocytic trafficking > ESCRT-mediated sorting > ESCRT-I complex (6); Vesicle trafficking > endocytic trafficking > ESCRT-mediated sorting > ESCRT-II complex (4); Vesicle trafficking > endocytic trafficking > ESCRT-mediated sorting > ESCRT-III complex (17); Vesicle trafficking > endocytic trafficking > ESCRT-mediated sorting > VPS4-VTA1 ESCRT-disassembly complex (2); Vesicle trafficking > endocytic trafficking > ESCRT-mediated sorting > ESCRT-regulatory factor (ISTL) (12)
